A KEGG organism pathway
Organism: Corynebacterium kalinowskii (Prokaryotes > Bacteria > Actinomycetota > Corynebacterium)
The steps and any description are KEGG's general ones. This genome's genes are matched to them by orthology.

Reactions
  UDP-glucose => UDP-glucuronate. UDP-glucose + H2O + 2 NAD+ <=> UDP-glucuronate + 2 NADH + 2 H+ (R00286, EC 1.1.1.22). Catalysed by UDPglucose 6-dehydrogenase: ywqF (CKALI_01315).

Name of this pathway: Ascorbate and aldarate metabolism - Corynebacterium kalinowskii
KEGG pathway ckw00053
Class: Metabolism > Carbohydrate metabolism
